MapMan bin: Protein translocation > chloroplast > inner envelope Sec2 post-import insertion system
Species: Oryza sativa Japonica Group
Database: MapMan bin assignment (MapMan store resource 541)
Identifier: 23.1.4
Parent bin: Protein translocation > chloroplast
Child terms with annotated genes: Protein translocation > chloroplast > inner envelope Sec2 post-import insertion system > component SecA2 (1); Protein translocation > chloroplast > inner envelope Sec2 post-import insertion system > component SecY2 (1); Protein translocation > chloroplast > inner envelope Sec2 post-import insertion system > component SecE2 (1)

Protein translocation > chloroplast > inner envelope Sec2 post-import insertion system > component SecA2 (1):
LOC4327279

Protein translocation > chloroplast > inner envelope Sec2 post-import insertion system > component SecY2 (1):
- LOC4338708 (preprotein translocase subunit SCY2, chloroplastic)

Protein translocation > chloroplast > inner envelope Sec2 post-import insertion system > component SecE2 (1):
- LOC4347220 (uncharacterized LOC4347220)
